# Riboflavin metabolism - Kosakonia radicincitans
KEGG pathway krd00740
Organism: Kosakonia radicincitans (Prokaryotes > Bacteria > Enterobacteria > Kosakonia)
Projected from a reference pathway through KEGG orthologs, so not all of it need apply to this organism.
Class: Metabolism > Metabolism of cofactors and vitamins

[Riboflavin biosynthesis, plants and bacteria, GTP => riboflavin/FMN/FAD (module M00125, complete in this genome)]
1. GTP => 2,5-Diamino-6-(5-phospho-D-ribosylamino)pyrimidin-4(3H)-one. GTP + 4 H2O <=> Formate + 2,5-Diamino-6-(5-phospho-D-ribosylamino)pyrimidin-4(3H)-one + 2 Orthophosphate (R00425, EC 3.5.4.25). Catalysed by GTP cyclohydrolase II: ribA (A3780_12200).
2. 2,5-Diamino-6-(5-phospho-D-ribosylamino)pyrimidin-4(3H)-one => 5-Amino-6-(5'-phosphoribosylamino)uracil. 2,5-Diamino-6-(5-phospho-D-ribosylamino)pyrimidin-4(3H)-one + H2O <=> 5-Amino-6-(5'-phosphoribosylamino)uracil + Ammonia (R03459, EC 3.5.4.26). Catalysed by diaminohydroxyphosphoribosylaminopyrimidine deaminase / 5-amino-6-(5-phosphoribosylamino)uracil reductase: ribD (A3780_04450).
3. 5-Amino-6-(5'-phosphoribosylamino)uracil => 5-Amino-6-(5'-phospho-D-ribitylamino)uracil. 5-Amino-6-(5'-phospho-D-ribitylamino)uracil + NADP+ <=> 5-Amino-6-(5'-phosphoribosylamino)uracil + NADPH + H+ (R03458, EC 1.1.1.193). Catalysed by diaminohydroxyphosphoribosylaminopyrimidine deaminase / 5-amino-6-(5-phosphoribosylamino)uracil reductase: ribD.
4. 5-Amino-6-(5'-phospho-D-ribitylamino)uracil => 5-Amino-6-(1-D-ribitylamino)uracil. 5-Amino-6-(5'-phospho-D-ribitylamino)uracil + H2O <=> 5-Amino-6-(1-D-ribitylamino)uracil + Orthophosphate (R07280, EC 3.1.3.104). Catalysed by FMN hydrolase / 5-amino-6-(5-phospho-D-ribitylamino)uracil phosphatase: A3780_25645.
5. New starting compound: D-Ribulose 5-phosphate => L-3,4-Dihydroxybutan-2-one 4-phosphate. D-Ribulose 5-phosphate <=> L-3,4-Dihydroxybutan-2-one 4-phosphate + Formate (R07281, EC 4.1.99.12). Catalysed by 3,4-dihydroxy 2-butanone 4-phosphate synthase: ribB (A3780_21320).
6. 5-Amino-6-(1-D-ribitylamino)uracil + L-3,4-Dihydroxybutan-2-one 4-phosphate => 6,7-Dimethyl-8-(D-ribityl)lumazine. 5-Amino-6-(1-D-ribitylamino)uracil + L-3,4-Dihydroxybutan-2-one 4-phosphate <=> 6,7-Dimethyl-8-(D-ribityl)lumazine + 2 H2O + Orthophosphate (R04457, EC 2.5.1.78). Catalysed by 6,7-dimethyl-8-ribityllumazine synthase: ribH (A3780_04455).
7. 6,7-Dimethyl-8-(D-ribityl)lumazine => Riboflavin. 2 6,7-Dimethyl-8-(D-ribityl)lumazine <=> Riboflavin + 5-Amino-6-(1-D-ribitylamino)uracil (R00066, EC 2.5.1.9). Catalysed by riboflavin synthase: A3780_09725.
8. Riboflavin => FMN. ATP + Riboflavin <=> ADP + FMN (R00549, EC 2.7.1.26). Catalysed by riboflavin kinase / FMN adenylyltransferase: A3780_02430.
9. FMN => FAD. ATP + FMN <=> Diphosphate + FAD (R00161, EC 2.7.7.2). Catalysed by riboflavin kinase / FMN adenylyltransferase: A3780_02430.

[Further reactions]
  FMN => Riboflavin. FMN + H2O <=> Riboflavin + Orthophosphate (R00548, EC 3.1.3.102, 3.1.3.2). Catalysed by 4-phytase / acid phosphatase: A3780_12010; acid phosphatase (class B): A3780_26290; acid phosphatase (class A): A3780_09270; FMN hydrolase / 5-amino-6-(5-phospho-D-ribitylamino)uracil phosphatase: A3780_25645.
  Riboflavin => Reduced riboflavin. Reduced riboflavin + NADP+ <=> Riboflavin + NADPH + H+ (R05707, EC 1.5.1.41). Catalysed by NAD(P)H-flavin reductase: fre (A3780_25800).
  FMN => Reduced FMN. Reduced FMN + NAD+ <=> FMN + NADH + H+ (R05705, EC 1.5.1.41). Catalysed by NAD(P)H-flavin reductase: fre.
  Dimethylallyl phosphate + Reduced FMN => Prenylated FMNH2. Dimethylallyl phosphate + Reduced FMN <=> Prenylated FMNH2 + Orthophosphate (R11225, EC 2.5.1.129). Catalysed by flavin prenyltransferase: A3780_16045, A3780_19250, A3780_19865.
  FMN => Reduced FMN. Reduced FMN + NADP+ <=> FMN + NADPH + H+ (R05706, EC 1.5.1.38). Catalysed by FMN reductase: A3780_07925.
  Riboflavin => Reduced riboflavin. Reduced riboflavin + NAD+ <=> Riboflavin + NADH + H+ (R09750, EC 1.5.1.41). Catalysed by NAD(P)H-flavin reductase: fre.
  Dimethylallyl diphosphate => Dimethylallyl phosphate. Dimethylallyl diphosphate + H2O <=> Dimethylallyl phosphate + Orthophosphate (R12896, EC 3.6.1.-). Catalysed by ADP-ribose diphosphatase: nudF (A3780_21270); phosphatase NudJ: A3780_09010.
  Prenol => Dimethylallyl phosphate. Prenol + ATP <=> Dimethylallyl phosphate + ADP (R12897, EC 2.7.1.-). Catalysed by hydroxyethylthiazole kinase: A3780_15205.

[Compounds on the reference map, across all species]
FAD; GTP; FMN; D-Ribulose 5-phosphate; Dimethylallyl diphosphate; Riboflavin; Ribitol; Reduced riboflavin; 5-Amino-6-(5'-phosphoribosylamino)uracil; 2,5-Diamino-6-(5-phospho-D-ribosylamino)pyrimidin-4(3H)-one; FADH2; Prenol; Lumichrome; Reduced FMN; Dimethylbenzimidazole; 6,7-Dimethyl-8-(D-ribityl)lumazine; 5-Amino-6-(5'-phospho-D-ribitylamino)uracil; 5-Amino-6-(1-D-ribitylamino)uracil; 7-Hydroxy-6-methyl-8-ribityllumazine; L-3,4-Dihydroxybutan-2-one 4-phosphate; 2-Amino-5-formylamino-6-(5-phospho-D-ribosylamino)pyrimidin-4(3H)-one; 2,5-Diamino-6-(5-phospho-D-ribitylamino)pyrimidin-4(3H)-one; Dimethylallyl phosphate; Prenylated FMNH2

[Modules complete in this genome]
  Riboflavin biosynthesis, plants and bacteria, GTP => riboflavin/FMN/FAD (M00125)

[Related pathways]
  Pentose phosphate pathway; Pentose and glucuronate interconversions; Purine metabolism; Porphyrin metabolism; Terpenoid backbone biosynthesis
